Urea degradation in Rhodobium orientis

Class: Nitrogen metabolism. Proteins placed by automatic annotation (unreviewed entries).

Sub-pathway: CO(2) and NH(3) from urea (urease route)
Step 1 of 1: urease (EC 3.5.1.5). Genes: ureC (CH339_18025, A0A327JIG9), ureB (CH339_18015, A0A327JJE7), ureA (CH339_18010, A0A327JJR7)
  urea + 2 H2O + H(+) = hydrogencarbonate + 2 NH4(+) [RHEA:20557]
